Solute transport > porins > outer membrane porin (OEP21)
Anthoceros agrestis, MapMan bin assignment (PLAZA 5.0)

Identifier: 24.4.2
Parent bin: Solute transport > porins

Genes assigned to this bin (3):
- AagrBONN_evm.TU.Sc2ySwM_344.4857
- AagrBONN_evm.TU.Sc2ySwM_362.1823
- AagrBONN_evm.TU.Sc2ySwM_362.1825
